A KEGG organism pathway
Organism: Cololabis saira (Pacific saury) (Eukaryotes > Animals > Fishes > other Teleostei)
Derived from the reference map by orthology, which does not show that the pathway is active here.

[Reaction sequence 1]
1. alpha-D-Glucose => alpha-D-Glucose 6-phosphate. ATP + alpha-D-Glucose <=> ADP + alpha-D-Glucose 6-phosphate (R01786, EC 2.7.1.1, 2.7.1.2). Catalysed by hexokinase: 133460046, 133448757, 133463200, 133463209, hk2 (133451374); glucokinase: gck (133450701). Alternatively: alpha-D-Glucose + ADP <=> alpha-D-Glucose 6-phosphate + AMP (R09085, EC 2.7.1.147). Catalysed by ADP-dependent glucokinase: adpgk2 (133463683), adpgk (133443650).
2. alpha-D-Glucose 6-phosphate <=> D-Fructose 6-phosphate (R13199, EC 5.3.1.9). Catalysed by glucose-6-phosphate isomerase: 133444468, gpib (133463879).
3. D-Fructose 6-phosphate => D-Fructose 1,6-bisphosphate. ATP + D-Fructose 6-phosphate <=> ADP + D-Fructose 1,6-bisphosphate (R00756, EC 2.7.1.11). Catalysed by 6-phosphofructokinase 1: 133452554, pfkla (133446007), pfkmb (133448745), 133457231, pfkpa (133423589).
4. D-Fructose 1,6-bisphosphate <=> Glycerone phosphate + D-Glyceraldehyde 3-phosphate (R01068, EC 4.1.2.13). Catalysed by fructose-bisphosphate aldolase, class I: aldoab (133418809), aldob (133446948), 133460090, aldocb (133460096), aldoca (133442409).
5. Glycerone phosphate <=> D-Glyceraldehyde 3-phosphate. D-Glyceraldehyde 3-phosphate <=> Glycerone phosphate (R01015, EC 5.3.1.1). Catalysed by triosephosphate isomerase (TIM): tpi1b (133435065), tpi1a (133460731).
6. D-Glyceraldehyde 3-phosphate <=> 3-Phospho-D-glyceroyl phosphate. D-Glyceraldehyde 3-phosphate + Orthophosphate + NAD+ <=> 3-Phospho-D-glyceroyl phosphate + NADH + H+ (R01061, EC 1.2.1.12). Catalysed by glyceraldehyde 3-phosphate dehydrogenase (phosphorylating): gapdh (133434709), 133460728; glyceraldehyde-3-phosphate dehydrogenase (phosphorylating), spermatogenic: gapdhs (133426136).
7. 3-Phospho-D-glyceroyl phosphate <=> 3-Phospho-D-glycerate. ATP + 3-Phospho-D-glycerate <=> ADP + 3-Phospho-D-glyceroyl phosphate (R01512, EC 2.7.2.3). Catalysed by phosphoglycerate kinase: pgk1 (133460059).
8. 3-Phospho-D-glycerate <=> 2-Phospho-D-glycerate. 2-Phospho-D-glycerate <=> 3-Phospho-D-glycerate (R01518, EC 5.4.2.11). Catalysed by 2,3-bisphosphoglycerate-dependent phosphoglycerate mutase: pgam2 (133455362), pgam1b (133443370), 133463604; bisphosphoglycerate/phosphoglycerate mutase: bpgm (133443797).
9. 2-Phospho-D-glycerate <=> Phosphoenolpyruvate. 2-Phospho-D-glycerate <=> Phosphoenolpyruvate + H2O (R00658, EC 4.2.1.11). Catalysed by enolase 1/2/3: 133434986, eno2 (133460724), eno1b (133448571), eno3 (133420798), eno1a (133457275); enolase 4: eno4 (133463582).
10. Phosphoenolpyruvate => Pyruvate. ATP + Pyruvate <=> ADP + Phosphoenolpyruvate (R00200, EC 2.7.1.40). Catalysed by pyruvate kinase: pkma (133464121), pklr (133432980), pkmb (133443747).

[Reaction sequence 2]
1. Oxaloacetate => Phosphoenolpyruvate. GTP + Oxaloacetate <=> GDP + Phosphoenolpyruvate + CO2 (R00431, EC 4.1.1.32). Catalysed by phosphoenolpyruvate carboxykinase (GTP): pck1 (133448257), pck2 (133422974). Alternatively: ITP + Oxaloacetate <=> IDP + Phosphoenolpyruvate + CO2 (R00726, EC 4.1.1.32). Catalysed by phosphoenolpyruvate carboxykinase (GTP): pck1, pck2.
2. Phosphoenolpyruvate <=> 2-Phospho-D-glycerate. Reaction R00658 (133434986, eno2, eno1b, eno3, eno1a, eno4), as in step 9 of reaction sequence 1.
3. 2-Phospho-D-glycerate <=> 3-Phospho-D-glycerate. Reaction R01518 (pgam2, pgam1b, 133463604, bpgm), as in step 8 of reaction sequence 1.
4. 3-Phospho-D-glycerate <=> 3-Phospho-D-glyceroyl phosphate. Reaction R01512 (pgk1), as in step 7 of reaction sequence 1.
5. 3-Phospho-D-glyceroyl phosphate <=> D-Glyceraldehyde 3-phosphate. Reaction R01061 (gapdh, 133460728, gapdhs), as in step 6 of reaction sequence 1.
6. D-Glyceraldehyde 3-phosphate <=> Glycerone phosphate. Reaction R01015 (tpi1b, tpi1a), as in step 5 of reaction sequence 1.
7. Glycerone phosphate + D-Glyceraldehyde 3-phosphate <=> D-Fructose 1,6-bisphosphate. Reaction R01068 (aldoab, aldob, 133460090, aldocb, aldoca), as in step 4 of reaction sequence 1.
8. D-Fructose 1,6-bisphosphate => D-Fructose 6-phosphate. D-Fructose 1,6-bisphosphate + H2O <=> D-Fructose 6-phosphate + Orthophosphate (R00762, EC 3.1.3.11). Catalysed by fructose-1,6-bisphosphatase I: fbp1a (133451571), 133455103, 133451243.

[Reaction sequence 3]
1. Pyruvate + Thiamin diphosphate => 2-(alpha-Hydroxyethyl)thiamine diphosphate. Pyruvate + Thiamin diphosphate <=> 2-(alpha-Hydroxyethyl)thiamine diphosphate + CO2 (R00014, EC 1.2.4.1). Catalysed by pyruvate dehydrogenase E1 component subunit alpha: pdha1a (133459530), pdha1b (133423603); pyruvate dehydrogenase E1 component subunit beta: pdhb (133449207).
2. 2-(alpha-Hydroxyethyl)thiamine diphosphate + Enzyme N6-(lipoyl)lysine <=> [Dihydrolipoyllysine-residue acetyltransferase] S-acetyldihydrolipoyllysine + Thiamin diphosphate (R03270, EC 1.2.4.1). Catalysed by pyruvate dehydrogenase E1 component subunit alpha: pdha1a, pdha1b; pyruvate dehydrogenase E1 component subunit beta: pdhb.
3. [Dihydrolipoyllysine-residue acetyltransferase] S-acetyldihydrolipoyllysine <=> Acetyl-CoA + Enzyme N6-(dihydrolipoyl)lysine. Acetyl-CoA + Enzyme N6-(dihydrolipoyl)lysine <=> CoA + [Dihydrolipoyllysine-residue acetyltransferase] S-acetyldihydrolipoyllysine (R02569, EC 2.3.1.12). Catalysed by pyruvate dehydrogenase E2 component (dihydrolipoyllysine-residue acetyltransferase): dlat (133459644).
Alternative to steps 1-3: Pyruvate => Acetyl-CoA. Pyruvate + CoA + NAD+ <=> Acetyl-CoA + CO2 + NADH + H+ (R00209, EC 1.2.1.104). Catalysed by pyruvate dehydrogenase E1 component subunit alpha: pdha1a, pdha1b; pyruvate dehydrogenase E1 component subunit beta: pdhb; dihydrolipoyl dehydrogenase: dldh (133444788); pyruvate dehydrogenase E2 component (dihydrolipoyllysine-residue acetyltransferase): dlat.
4. Enzyme N6-(dihydrolipoyl)lysine <=> Enzyme N6-(lipoyl)lysine. Enzyme N6-(dihydrolipoyl)lysine + NAD+ <=> Enzyme N6-(lipoyl)lysine + NADH + H+ (R07618, EC 1.8.1.4). Catalysed by dihydrolipoyl dehydrogenase: dldh.

[Further reactions]
alpha-D-Glucose <=> beta-D-Glucose (R01602, EC 5.1.3.3). Catalysed by aldose 1-epimerase: galm (133463670).
beta-D-Glucose => beta-D-Glucose 6-phosphate. ATP + beta-D-Glucose <=> ADP + beta-D-Glucose 6-phosphate (R01600, EC 2.7.1.1, 2.7.1.2). Catalysed by hexokinase: 133460046, 133448757, 133463200, 133463209, hk2; glucokinase: gck.
beta-D-Glucose <=> beta-D-Glucose 6-phosphate. beta-D-Glucose + ADP <=> beta-D-Glucose 6-phosphate + AMP (R09086, EC 2.7.1.147). Catalysed by ADP-dependent glucokinase: adpgk2, adpgk.
alpha-D-Glucose 6-phosphate => alpha-D-Glucose. alpha-D-Glucose 6-phosphate + H2O <=> alpha-D-Glucose + Orthophosphate (R01788, EC 3.1.3.9). Catalysed by glucose-6-phosphatase: 133446452, g6pc1a.1 (133418878), g6pc3 (133419234), g6pc1a.2 (133419245).
alpha-D-Glucose 6-phosphate <=> beta-D-Glucose 6-phosphate (R02739, EC 5.3.1.9). Catalysed by glucose-6-phosphate isomerase: 133444468, gpib.
alpha-D-Glucose 6-phosphate <=> beta-D-Fructose 6-phosphate (R02740, EC 5.3.1.9). Catalysed by glucose-6-phosphate isomerase: 133444468, gpib.
3-Phospho-D-glyceroyl phosphate <=> 2,3-Bisphospho-D-glycerate (R01662, EC 5.4.2.4). Catalysed by bisphosphoglycerate/phosphoglycerate mutase: bpgm.
2,3-Bisphospho-D-glycerate <=> 3-Phospho-D-glycerate. 2,3-Bisphospho-D-glycerate + Protein histidine <=> 3-Phospho-D-glycerate + Protein N(tau)-phospho-L-histidine (R01516, EC 5.4.2.11). Catalysed by bisphosphoglycerate/phosphoglycerate mutase: bpgm.
2,3-Bisphospho-D-glycerate => 2-Phospho-D-glycerate. 2,3-Bisphospho-D-glycerate + H2O <=> 2-Phospho-D-glycerate + Orthophosphate (R09532, EC 3.1.3.80). Catalysed by multiple inositol-polyphosphate phosphatase / 2,3-bisphosphoglycerate 3-phosphatase: 133464046, minpp1b (133418997).
Acetate => Acetyl-CoA. ATP + Acetate + CoA <=> AMP + Diphosphate + Acetyl-CoA (R00235, EC 6.2.1.1). Catalysed by acetyl-CoA synthetase: acss2l (133452457), acss1 (133464664), 133456862.
Acetaldehyde <=> Acetate. Acetaldehyde + NAD+ + H2O <=> Acetate + NADH + H+ (R00710, EC 1.2.1.3). Catalysed by aldehyde dehydrogenase (NAD+): 133424587, 133424906, aldh3a2b (133459594), 133442209; aldehyde dehydrogenase family 9 member A1: 133457960, aldh9a1b (133453074); aldehyde dehydrogenase family 7 member A1: 133457811, 133458463.
Acetaldehyde <=> Acetate. Acetaldehyde + NADP+ + H2O <=> Acetate + NADPH + H+ (R00711, EC 1.2.1.5). Catalysed by aldehyde dehydrogenase (NAD(P)+): aldh3b4 (133450468), aldh3b1 (133422788).
(S)-Lactate <=> Pyruvate. (S)-Lactate + NAD+ <=> Pyruvate + NADH + H+ (R00703, EC 1.1.1.27). Catalysed by L-lactate dehydrogenase: ldhba (133423889), 133443789, ldha (133444038).
Ethanol <=> Acetaldehyde. Ethanol + NADP+ <=> Acetaldehyde + NADPH + H+ (R00746, EC 1.1.1.2). Catalysed by alcohol dehydrogenase (NADP+): akr1a1b (133457983), akr1a1a (133450443).
Ethanol <=> Acetaldehyde. Ethanol + NAD+ <=> Acetaldehyde + NADH + H+ (R00754, EC 1.1.1.1). Catalysed by S-(hydroxymethyl)glutathione dehydrogenase / alcohol dehydrogenase: 133446792, 133446899, 133456669, 133462509, 133462592.
D-Glucose 1-phosphate <=> alpha-D-Glucose 6-phosphate (R00959, EC 5.4.2.2). Catalysed by phosphoglucomutase: pgm1 (133458614), 133453088; phosphoglucomutase / phosphopentomutase: pgm2 (133421531).

[Compounds on the reference map, across all species]
Pyruvate; Acetyl-CoA; D-Glucose; Acetate; Oxaloacetate; Thiamin diphosphate; Phosphoenolpyruvate; Acetaldehyde; D-Fructose 6-phosphate; D-Glucose 1-phosphate; Glycerone phosphate; D-Glyceraldehyde 3-phosphate; (S)-Lactate; 3-Phospho-D-glycerate; beta-D-Glucose; 3-Phospho-D-glyceroyl phosphate; alpha-D-Glucose; D-Fructose 1,6-bisphosphate; Ethanol; 2-Phospho-D-glycerate; alpha-D-Glucose 6-phosphate; 2,3-Bisphospho-D-glycerate; beta-D-Glucose 6-phosphate; Salicin; 2-(alpha-Hydroxyethyl)thiamine diphosphate; Arbutin; Arbutin 6-phosphate; Salicin 6-phosphate; Enzyme N6-(lipoyl)lysine; Enzyme N6-(dihydrolipoyl)lysine; [Dihydrolipoyllysine-residue acetyltransferase] S-acetyldihydrolipoyllysine

Name of this pathway: Glycolysis / Gluconeogenesis - Cololabis saira (Pacific saury)
KEGG pathway csai00010
Class: Metabolism > Carbohydrate metabolism

Glycolysis is the process of converting glucose into pyruvate and generating small amounts of ATP (energy) and NADH (reducing power). It is a central pathway that produces important precursor metabolites: six-carbon compounds of glucose-6P and fructose-6P and three-carbon compounds of glycerone-P, glyceraldehyde-3P, glycerate-3P, phosphoenolpyruvate, and pyruvate. Acetyl-CoA, another important precursor metabolite, is produced by oxidative decarboxylation of pyruvate. When the enzyme genes of this pathway are examined in completely sequenced genomes, the reaction steps of three-carbon compounds from glycerone-P to pyruvate form a conserved core module, which is found in almost all organisms and which sometimes contains operon structures in bacterial genomes. Gluconeogenesis is a synthesis pathway of glucose from noncarbohydrate precursors. It is essentially a reversal of glycolysis with minor variations of alternative paths.

[Modules complete in this genome]
Glycolysis, core module involving three-carbon compounds (M00002)
Gluconeogenesis, oxaloacetate => fructose-6P (M00003)
Glycolysis (Embden-Meyerhof pathway), glucose => pyruvate (M00001)
Pyruvate oxidation, pyruvate => acetyl-CoA (M00307)

[Related pathways]
Citrate cycle (TCA cycle); Pentose phosphate pathway; Starch and sucrose metabolism; Pyruvate metabolism; Propanoate metabolism
